Gut microbiome atlas model msp_1785: Reactions with no subsystem (part 2 of 2)
Organism: Haemophilus quentini (metagenomic species pangenome msp_1785)
334 reactions.

reaction | equation | compartment | EC | gene rule | PMID
rxn08454: fatty-acid-CoA ligase (octadecanoate transport via vectoral Co-A coupling) | ATP + CoA + H+ + ocdca => PPi + AMP + strcoa | cytosol | 6.2.1.3 | - | -
rxn10213: stearoyl-1-acylglycerol-3-phosphate O-acyltransferase | strcoa + 1-octadecanoyl-sn-glycerol 3-phosphate => CoA + 1,2-dioctadecanoyl-sn-glycerol 3-phosphate | cytosol | 2.3.1.51 | - | -
rxn08453: fatty-acid-CoA ligase (hexadecenoate transport via vectoral Co-A coupling) | ATP + CoA + H+ + hexadecenoate => PPi + AMP + Hexadecenoyl-CoA | cytosol | 6.2.1.3 | - | -
rxn08455: fatty-acid-CoA ligase (octadecenoate transport via vectoral Co-A coupling) | ATP + CoA + H+ + octadecenoate => PPi + AMP + Octadecenoyl-CoA | cytosol | 6.2.1.3 | - | -
rxn08798: Lysophospholipase L1 (2-acylglycerophosphotidate, n-C14:1) (periplasm) | H2O + 1-tetradec-7-enoyl-sn-glycerol 3-phosphate => H+ + Glycerol-3-phosphate + tetradecenoate | cytosol | 3.1.1.5 | - | -
rxn08451: fatty-acid-CoA ligase (tetradecenoate transport via vectoral Co-A coupling) | ATP + CoA + H+ + tetradecenoate => PPi + AMP + Tetradecenoyl-CoA | cytosol | 6.2.1.3 | - | -
rxn09068: Phosphatidate phosphatase (n-C18:1) | H2O + 1,2-dioctadec-11-enoyl-sn-glycerol 3-phosphate => Phosphate + H+ + 1,2-Diacyl-sn-glycerol dioctadec-11-enoyl | cytosol | 3.1.3.4 | - | -
rxn08300: diacylglycerol kinase (n-C18:1) | ATP + 1,2-Diacyl-sn-glycerol dioctadec-11-enoyl => ADP + 1,2-dioctadec-11-enoyl-sn-glycerol 3-phosphate | cytosol | 2.7.1.107 | - | -
rxn09064: Phosphatidate phosphatase (n-C14:1) | H2O + 1,2-ditetradec-7-enoyl-sn-glycerol 3-phosphate => Phosphate + H+ + 1,2-Diacyl-sn-glycerol ditetradec-7-enoyl | cytosol | 3.1.3.4 | - | -
rxn08296: diacylglycerol kinase (n-C14:1) | ATP + 1,2-Diacyl-sn-glycerol ditetradec-7-enoyl => ADP + 1,2-ditetradec-7-enoyl-sn-glycerol 3-phosphate | cytosol | 2.7.1.107 | - | -
rxn08083: 1-tetradecanoyl-sn-glycerol 3-phosphate O-acyltransferase (n-C12:0) | Dodecanoyl-ACP + 1-dodecanoyl-sn-glycerol 3-phosphate => ACP + 1,2-didodecanoyl-sn-glycerol 3-phosphate | cytosol | 2.3.1.51 | - | -
rxn09062: Phosphatidate phosphatase (n-C12:0) | H2O + 1,2-didodecanoyl-sn-glycerol 3-phosphate => Phosphate + H+ + 1,2-Diacyl-sn-glycerol didodecanoyl | cytosol | 3.1.3.4 | - | -
rxn08294: diacylglycerol kinase (n-C12:0) | ATP + 1,2-Diacyl-sn-glycerol didodecanoyl => ADP + 1,2-didodecanoyl-sn-glycerol 3-phosphate | cytosol | 2.7.1.107 | - | -
rxn08796: Lysophospholipase L1 (2-acylglycerophosphotidate, n-C12:0) (periplasm) | H2O + 1-dodecanoyl-sn-glycerol 3-phosphate => H+ + Glycerol-3-phosphate + ddca | cytosol | 3.1.1.5 | - | -
rxn08449: fatty-acid-CoA ligase (dodecanoate transport via vectoral Co-A coupling) | ATP + CoA + H+ + ddca => PPi + AMP + Lauroyl-CoA | cytosol | 6.2.1.3 | - | -
rxn00889: sn-Glycero-3-phospho-1-inositol glycerophosphohydrolase | H2O + sn-glycero-3-Phospho-1-inositol => Glycerol-3-phosphate + L-Inositol | cytosol | 3.1.4.44, 3.1.4.46 | - | -
rxn00955: S-(5-deoxy-D-ribos-5-yl)-L-homocysteine homocysteine-lyase | H2O + S-Ribosylhomocysteine => D-Ribose + Homocysteine | cytosol | 4.4.1.21 | - | -
rxn01241: Dihydrolipoamide:NAD+ oxidoreductase | NAD + Dihydrolipoamide <=> NADH + H+ + Lipoamide | cytosol | 1.8.1.4 | - | -
rxn01243: 2-oxoglutarate:[dihydrolipoyllysine-residue | 2-Oxoglutarate + H+ + Lipoamide => CO2 + S-Succinyldihydrolipoamide | cytosol | 1.2.4.2 | - | -
rxn01424: 2-Oxoadipate:lipoamde 2-oxidoreductase(decarboxylating and | H+ + Lipoamide + 2-Oxoadipate => CO2 + S-Glutaryldihydrolipoamide | cytosol | 1.2.4.2 | - | -
rxn01816: O-Succinyl-L-homoserine succinate-lyase (adding cysteine) | Succinate + Cystathionine <=> L-Cysteine + O-Succinyl-L-homoserine | cytosol | 2.5.1.48, 4.2.99.9 | - | -
rxn01932: Hydorogen-peroxide:hydrogen-peroxide oxidoreductase | 3 O2 + 2 3-Hydroxyanthranilate => 3 H2O2 + Cinnavalininate | cytosol | 1.11.1.6 | - | -
rxn01982: 2-Acyl-sn-glycero-3-phosphocholine acylhydrolase | H2O + 3-Lysolecithin => Carboxylic acid + H+ + Glycerophosphocholine | cytosol | 3.1.1.5 | - | -
rxn02195: 3'-Ribonucleotide phosphohydrolase | H2O + 3'-Ribonucleotide => Phosphate + H+ + Ribonucleoside | cytosol | 3.1.3.6 | - | -
rxn02454: Nucleoside-2',3'-cyclic-phosphate 3'-nucleotidohydrolase | H2O + 2',3'-Cyclic nucleotide => Nucleoside 3'-phosphate | cytosol | 3.1.4.16 | - | -
rxn02776: S-Adenosyl-L-methionine:uroporphyrin-III C-methyltransferase | 2 S-Adenosyl-L-methionine + 2 H+ + Uroporphyrin III <=> 2 S-Adenosyl-homocysteine + Sirohydrochlorin | cytosol | 2.1.1.107 | - | -
rxn09557: uroporphyrinogen methyltransferase | 2 S-Adenosyl-L-methionine + UroporphyrinogenIII <=> 2 S-Adenosyl-homocysteine + 4 H+ + Sirohydrochlorin | cytosol | 2.1.1.107 | - | -
rxn12221: sirohydrochlorin ferrochelatase | Fe2+ + Sirohydrochlorin <=> 2 H+ + Siroheme | cytosol | - | - | -
rxn02875: N-Acetylmuramoyl-Ala amidohydrolase | H2O + N-Acetylmuramoyl-Ala <=> L-Alanine + N-Acetyl-D-muramoate | cytosol | 3.5.1.28 | - | -
rxn02898: O-Succinylbenzoyl-CoA 1,4-dihydroxy-2-naphthoate-lyase | Succinylbenzoyl-CoA => CoA + 1-4-Dihydroxy-2-naphthoate | cytosol | 4.1.3.36 | - | -
rxn02990: (S)-4-Amino-5-oxopentanoate:NADP+ 5-oxidoreductase | NADP + Phosphate + L-Glutamate1-semialdehyde <=> NADPH + L-Glutamyl 1-phosphate | cytosol | 1.2.1.41 | - | -
rxn03102: 1-(1-Alkenyl)-sn-glycero-3-phosphocholine acylhydrolase | H2O + 1-Alkenylglycerophosphocholine => H+ + Glycerophosphocholine + Alkenate | cytosol | 3.1.1.5 | - | -
rxn03264: ATP:L-methione S-adenosyltransferase | H2O + ATP + Selenomethionine <=> Phosphate + PPi + Se-Adenosylselenomethionine | cytosol | 2.5.1.6 | - | -
rxn03902: UDPMurAc(oyl-L-Ala-D-gamma-Glu-L-Lys-D-Ala-D-Ala):undecaprenyl- | Undecaprenylphosphate + UDP-N-acetylmuramoyl-L-alanyl-D-glutamyl-L-lysyl-D-alanyl-D-alanine <=> UMP + N-acetylmuramoyl-L-alanyl-D-glutamyl-L-lysyl-D-alanyl-D-alanine-diphosphoundecaprenol | cytosol | 2.7.8.13 | - | -
rxn03405: UDP-N-acetylglucosamine-N-acetylmuramyl-(pentapeptide)pyrophosphoryl-undecaprenol N-acetylglucosamine transferase | UDP-N-acetylglucosamine + N-acetylmuramoyl-L-alanyl-D-glutamyl-L-lysyl-D-alanyl-D-alanine-diphosphoundecaprenol <=> UDP + Undecaprenyl-diphospho-N-acetylmuramoyl-(N-acetylglucosamine)-L-alanyl-D-glutamyl-L-lysyl-D-alanyl-D-alanine | cytosol | 2.4.1.227 | - | -
rxn05030: di-trans,poly-cis-decaprenyl-diphosphate:isopentenyl-diphosphate | Isopentenyldiphosphate + all trans Decaprenyl diphosphate => PPi + Bactoprenyl diphosphate | cytosol | 2.5.1.31 | - | -
rxn08958: murein polymerizing transglycosylase 2 (three linked units) | Undecaprenyl-diphospho-N-acetylmuramoyl--N-acetylglucosamine-L-ala-D-glu-meso-2-6-diaminopimeloyl-D-ala-D-ala + two linked disacharide pentapeptide murein units (uncrosslinked, middle of chain) <=> Bactoprenyl diphosphate + three linked disacharide pentapeptide murein units (uncrosslinked, middle of chain) | cytosol | - | - | -
rxn08889: murein crosslinking transpeptidase 1A:(A2pm->D-ala) (periplasm) | three linked disacharide pentapeptide murein units (uncrosslinked, middle of chain) <=> 2 D-Alanine + three disacharide linked murein units (pentapeptide crosslinked tetrapeptide (A2pm->D-ala) tetrapeptide corsslinked tetrapeptide (A2pm->D-ala)) (middle of chain) | cytosol | - | - | -
rxn08890: murein D,D-carboxypeptidase (murein5px4p) (periplasm) | H2O + two disacharide linked murein units, pentapeptide crosslinked tetrapeptide (A2pm->D-ala) (middle of chain) <=> D-Alanine + two disacharide linked murein units, tetrapeptide corsslinked tetrapeptide (A2pm->D-ala) (middle of chain) | cytosol | 3.4.16.4 | - | -
rxn08891: murein D,D-carboxypeptidase (murein5px4px4p) (periplasm) | H2O + three disacharide linked murein units (pentapeptide crosslinked tetrapeptide (A2pm->D-ala) tetrapeptide corsslinked tetrapeptide (A2pm->D-ala)) (middle of chain) <=> D-Alanine + three disacharide linked murein units (tetrapeptide crosslinked tetrapeptide (A2pm->D-ala) & tetrapeptide corsslinked tetrapeptide (A2pm->D-ala)) (middle of chain) | cytosol | 3.4.16.4 | - | -
rxn08892: murein D,D-carboxypeptidase (murein5p5p) (periplasm) | H2O + two linked disacharide pentapeptide murein units (uncrosslinked, middle of chain) <=> D-Alanine + two linked disacharide pentapeptide and tetrapeptide murein units (uncrosslinked, middle of chain) | cytosol | 3.4.16.4 | - | -
rxn08893: murein D,D-carboxypeptidase (murein5p4p) (periplasm) | H2O + two linked disacharide pentapeptide and tetrapeptide murein units (uncrosslinked, middle of chain) <=> D-Alanine + two linked disacharide tetrapeptide murein units (uncrosslinked, middle of chain) | cytosol | 3.4.16.4 | - | -
rxn08894: murein D,D-carboxypeptidase (murein5p3p) (periplasm) | H2O + two linked disacharide pentapeptide and tripeptide murein units (uncrosslinked, middle of chain) <=> D-Alanine + two linked disacharide tetrapeptide and tripeptide murein units (uncrosslinked, middle of chain) | cytosol | 3.4.16.4 | - | -
rxn08929: murein L,D-carboxypeptidase (murein4p3p) (periplasm) | H2O + two linked disacharide tetrapeptide and tripeptide murein units (uncrosslinked, middle of chain) <=> D-Alanine + two linked disacharide tripeptide murein units (uncrosslinked, middle of chain) | cytosol | 3.4.17.13 | - | -
rxn08897: murein D,D-endopeptidase (murein5px4p) (periplasm) | H2O + two disacharide linked murein units, pentapeptide crosslinked tetrapeptide (A2pm->D-ala) (middle of chain) <=> two linked disacharide pentapeptide and tetrapeptide murein units (uncrosslinked, middle of chain) | cytosol | - | - | -
rxn05050: 5'-ribonucleotide phosphohydrolase | H2O + 5'-Ribonucleotide => Phosphate + H+ + Ribonucleoside | cytosol | 3.1.3.5 | - | -
rxn05247: FACOAL140(ISO) | ATP + CoA + H+ + fa1 => PPi + AMP + fa1coa | cytosol | 6.2.1.3 | - | -
rxn05248: FACOAL150(anteiso) | ATP + CoA + H+ + fa4 => PPi + AMP + fa4coa | cytosol | 6.2.1.3 | - | -
rxn05249: FACOAL150(ISO) | ATP + CoA + H+ + fa3 => PPi + AMP + fa3coa | cytosol | 6.2.1.3 | - | -
rxn05250: FACOAL160(ISO) | ATP + CoA + H+ + fa6 => PPi + AMP + fa6coa | cytosol | 6.2.1.3 | - | -
rxn05251: FACOAL170(anteiso) | ATP + CoA + H+ + fa12 => PPi + AMP + fa12coa | cytosol | 6.2.1.3 | - | -
rxn05252: FACOAL170(ISO) | ATP + CoA + H+ + fa11 => PPi + AMP + fa11coa | cytosol | 6.2.1.3 | - | -
rxn05733: cysteine synthase (Thiosulfate) | H2S2O3 + O-Acetyl-L-serine + trdrd => Acetate + Sulfite + L-Cysteine + trdox | cytosol | 4.2.99.8, 2.5.1.47, 2.5.1.49 | - | -
rxn05740: cpd00155 phosphorylase | Phosphate + H+ + Glycogen <=> Glucose-1-phosphate + glycogen(n-1) | cytosol | 2.4.1.1 | - | -
rxn10363: glycogen phosphorylase | Phosphate + H+ + branching glycogen <=> Glucose-1-phosphate + glycogen(n-1)branch | cytosol | 2.4.1.1 | - | -
rxn05778 | NADH + NH3 + 2-Oxo acid => H2O + NAD + alpha-Amino acid | cytosol | 1.4.1.1, 1.4.1.2, 1.4.1.3, 1.4.1.4, 1.4.1.5, 1.4.1.7, 1.4.1.8, 1.4.1.9, 1.4.1.10, 1.4.1.12, 1.4.1.15, 1.4.1.19, 1.4.1.20 | - | -
rxn05779 | NADPH + NH3 + 2-Oxo acid => H2O + NADP + alpha-Amino acid | cytosol | 1.4.1.1, 1.4.1.2, 1.4.1.3, 1.4.1.4, 1.4.1.5, 1.4.1.7, 1.4.1.8, 1.4.1.9, 1.4.1.10, 1.4.1.12, 1.4.1.15, 1.4.1.19, 1.4.1.20 | - | -
rxn05874: Orthophosphoric-monoester phosphohydrolase (alkaline optimum) | H2O + Phosphate monoester => Phosphate + Alcohol + H+ | cytosol | 3.1.3.1, 3.1.3.2 | - | -
rxn05962: 2-Lysophosphatidylcholine acylhydrolase | 2 H2O + Lecithin => 2 Carboxylic acid + 2 H+ + Glycerophosphocholine | cytosol | 3.1.1.5 | - | -
rxn06206: ATP:N-acyl-D-mannosamine 6-phosphotransferase | ATP + N-Acyl-D-mannosamine => ADP + N-Acyl-D-mannosamine 6-phosphate | cytosol | 2.7.1.60 | - | -
rxn06240: N-Acyl-D-glucosamine 6-phosphate 2-epimerase | N-Acyl-D-mannosamine 6-phosphate <=> N-Acyl-D-glucosamine 6-phosphate | cytosol | 5.1.3.9 | - | -
rxn06212: Hydorogen-peroxide:hydrogen-peroxide oxidoreductase | 2 O2 + 2 3-Hydroxyanthranilate => 2 H2O2 + 2 H+ + Cinnavalininate | cytosol | 1.11.1.6 | - | -
rxn06285 | S-Adenosyl-L-methionine + DNA adenine => S-Adenosyl-homocysteine + H+ + DNA 6-methylaminopurine | cytosol | 2.1.1.72 | - | -
rxn06390: ATP:[L-glutamate:ammonia ligase (ADP-forming)] adenylyltransferase | ATP + [L-Glutamate:ammonia ligase (ADP-forming)] => PPi + Adenylyl-[L-glutamate:ammonia ligase (ADP-forming)] | cytosol | 2.7.7.42 | - | -
rxn06525: NADH:protein-disulfide oxidoreductase | NAD + Protein dithiol => NADH + H+ + Protein disulfide | cytosol | 1.8.1.8 | - | -
rxn06526: NADPH:protein-disulfide oxidoreductase | NADP + Protein dithiol <=> NADPH + H+ + Protein disulfide | cytosol | 1.8.1.8 | - | -
rxn06584: S-(2-Hydroxyacyl)glutathione hydrolase | H2O + S-(2-Hydroxyacyl)glutathione => GSH + 2-Hydroxy carboxylate | cytosol | 3.1.2.6 | - | -
rxn08171: arsenate reductase | 2 GSH + 2 H+ + Arsenate <=> H2O + Oxidized glutathione + Arsenite | cytosol | 1.20.4.1 | - | -
rxn00070: glutathione:NAD+ oxidoreductase | NADH + H+ + Oxidized glutathione => NAD + 2 GSH | cytosol | 1.8.1.7 | - | -
rxn06624: Aminoacyl-tRNA aminoacylhydrolase | H2O + N-Substituted aminoacyl-tRNA => H+ + tRNA + N-Substituted amino acid | cytosol | 3.1.1.29 | - | -
rxn06641: 2'-Deoxyribonucleoside diphosphate:oxidized-thioredoxin | trdrd + Ribonucleoside diphosphate => H2O + 2'-Deoxyribonucleoside diphosphate + trdox | cytosol | 1.17.4.1 | - | -
rxn06726: Biotin:apo-[acetyl-CoA:carbondioxide ligase (ADP-forming)] ligase | ATP + H+ + BIOT + Apo-[acetyl-CoA carboxylase] => PPi + AMP + Holo-[acetyl-CoA carboxylase] | cytosol | 6.3.4.15 | - | -
rxn06768: Formate acetyltransferase-glycine | S-Adenosyl-L-methionine + Dihydroflavodoxin + [Formate C-acetyltransferase]-glycine <=> L-Methionine + 5'-Deoxyadenosine + Flavodoxin semiquinone + [Formate C-acetyltransferase]-glycin-2-yl radical | cytosol | 1.97.1.4 | - | -
rxn07056 | H2O + Amide => NH3 + Carboxylic acid | cytosol | 3.5.1.1, 3.5.1.2, 3.5.1.3, 3.5.1.4, 3.5.1.5, 3.5.1.6, 3.5.1.12, 3.5.1.19, 3.5.1.20, 3.5.1.29, 3.5.1.30, 3.5.1.35, 3.5.1.38, 3.5.1.42, 3.5.1.43, 3.5.1.44 | - | -
rxn07987: 3-oxoacyl-[acyl-carrier-protein] reductase (n-C12:1) | NADPH + H+ + 3-oxo-cis-dodec-5-enoyl-[acyl-carrier protein] => NADP + (R)-3-hydroxy-cis-dodec-5-enoyl-[acyl-carrier protein] | cytosol | 1.1.1.100 | - | -
rxn07989: 3-oxoacyl-[acyl-carrier-protein] reductase (n-C14:1) | NADPH + H+ + 3-oxo-cis-myristol-7-eoyl-[acyl-carrier protein] => NADP + (R)-3-hydroxy-cis-myristol-7-eoyl-[acyl-carrier protein] | cytosol | 1.1.1.100 | - | -
rxn07991: 3-oxoacyl-[acyl-carrier-protein] reductase (n-C16:1) | NADPH + H+ + 3-oxo-cis-palm-9-eoyl-[acyl-carrier protein] => NADP + (R)-3-hydroxy-cis-palm-9-eoyl-[acyl-carrier protein] | cytosol | 1.1.1.100 | - | -
rxn07992: 3-oxoacyl-[acyl-carrier-protein] reductase (n-C18:0) | NADPH + H+ + 3-Oxooctadecanoyl-[acyl-carrier protein] => NADP + R-3-Hydroxyoctadecanoyl-acyl-carrierprotein- | cytosol | 1.1.1.100 | - | -
rxn07993: 3-oxoacyl-[acyl-carrier-protein] reductase (n-C18:1) | NADPH + H+ + 3-oxo-cis-vacc-11-enoyl-[acyl-carrier protein] => NADP + (R)-3-hydroxy-cis-vacc-11-enoyl-[acyl-carrier protein] | cytosol | 1.1.1.100 | - | -
rxn07994: 3-oxoacyl-[acyl-carrier-protein] reductase (n-C4:0) | NADPH + H+ + Acetoacetyl-ACP => NADP + (R)-3-Hydroxyacyl-[acyl-carrier protein] | cytosol | 1.1.1.100 | - | -
rxn08131: 4-amino-2-methyl-5-phosphomethylpyrimidine synthetase | H2O + NAD + AIR => NADH + 2 Formate + 4 H+ + 4-Amino-5-phosphomethyl-2-methylpyrimidine | cytosol | - | - | -
rxn08133: aminopeptidase (pro-gly) | H2O + L-Prolinylglycine <=> Glycine + L-Proline | cytosol | 3.4.11.2 | - | -
rxn13741: proline oxidase | L-Proline + Ubiquinone-8 => H+ + 1-Pyrroline-5-carboxylate + Ubiquinol-8 | cytosol | 1.5.1.2 | - | -
rxn08448: fatty-acid-CoA ligase (decanoate transport via vectoral Co-A coupling) | ATP + CoA + H+ + Decanoate => PPi + AMP + Decanoyl-CoA | cytosol | 6.2.1.3 | - | -
rxn08456: fatty-acid-CoA ligase (hexanoate transport via vectoral Co-A coupling) | ATP + CoA + H+ + Hexanoate => PPi + AMP + Hexanoyl-CoA | cytosol | 6.2.1.3 | - | -
rxn08457: fatty-acid-CoA ligase (octanoate transport via vectoral Co-A coupling) | ATP + CoA + H+ + octanoate => PPi + AMP + Octanoyl-CoA | cytosol | 6.2.1.3 | - | -
rxn08668: Glycerophosphodiester phosphodiesterase (Glycerophosphoserine) | H2O + Glycerophosphoserine => L-Serine + Glycerol-3-phosphate | cytosol | 3.1.4.46 | - | -
rxn10111: Phosphatidylserine syntase (Ecoli) | L-Serine + CDP-diacylglycerol => CMP + phosphatidylserine (Ecoli) | cytosol | 2.7.8.8 | - | -
rxn10110: Phosphatidylserine decarboxylase (Ecoli) | H+ + phosphatidylserine (Ecoli) => CO2 + Phosphatidylethanolamine (Ecoli) | cytosol | 4.1.1.65 | - | -
rxn08803: Lysophospholipase L1 (2-acylglycerophosphoethanolamine, n-C12:0) (periplasm) | H2O + 1-Acyl-sn-glycero-3-phosphoethanolamine dodecanoyl => H+ + Glycerophosphoethanolamine + ddca | cytosol | 3.1.1.5 | - | -
rxn08804: Lysophospholipase L1 (2-acylglycerophosphoethanolamine, n-C14:0) (periplasm) | H2O + 1-Acyl-sn-glycero-3-phosphoethanolamine tetradecanoyl => H+ + Glycerophosphoethanolamine + Myristic acid | cytosol | 3.1.1.5 | - | -
rxn08805: Lysophospholipase L1 (2-acylglycerophosphoethanolamine, n-C14:1) (periplasm) | H2O + 1-Acyl-sn-glycero-3-phosphoethanolamine tetradec-7-enoyl => H+ + Glycerophosphoethanolamine + tetradecenoate | cytosol | 3.1.1.5 | - | -
rxn08806: Lysophospholipase L1 (2-acylglycerophosphoethanolamine, n-C16:0) (periplasm) | H2O + 1-Acyl-sn-glycero-3-phosphoethanolamine hexadecanoyl => H+ + Palmitate + Glycerophosphoethanolamine | cytosol | 3.1.1.5 | - | -
rxn08807: Lysophospholipase L1 (2-acylglycerophosphoethanolamine, n-C16:1) (periplasm) | H2O + 1-Acyl-sn-glycero-3-phosphoethanolamine hexadec-9-enoyl => H+ + Glycerophosphoethanolamine + hexadecenoate | cytosol | 3.1.1.5 | - | -
rxn08808: Lysophospholipase L1 (2-acylglycerophosphoethanolamine, n-C18:0) (periplasm) | H2O + H+ + L-2-Lysophosphatidylethanolamine => Glycerophosphoethanolamine + ocdca | cytosol | 3.1.1.5 | - | -
rxn08809: Lysophospholipase L1 (2-acylglycerophosphoethanolamine, n-C18:1) (periplasm) | H2O + L-2-Lysophosphatidylethanolamine => H+ + Glycerophosphoethanolamine + octadecenoate | cytosol | 3.1.1.5 | - | -
rxn08810: Lysophospholipase L1 (2-acylglycerophosphoglycerol, n-C12:0) (periplasm) | H2O + 1-Acyl-sn-glycero-3-phosphoglycerol dodecanoyl => H+ + ddca + Glycerophosphoglycerol | cytosol | 3.1.1.5 | - | -
rxn08669: Glycerophosphodiester phosphodiesterase (Glycerophosphoglycerol) | H2O + Glycerophosphoglycerol => Glycerol-3-phosphate + Glycerol | cytosol | 3.1.4.46 | - | -
rxn08811: Lysophospholipase L1 (2-acylglycerophosphoglycerol, n-C14:0) (periplasm) | H2O + 1-Acyl-sn-glycero-3-phosphoglycerol tetradecanoyl => H+ + Glycerophosphoglycerol + Myristic acid | cytosol | 3.1.1.5 | - | -
rxn08812: Lysophospholipase L1 (2-acylglycerophosphoglycerol, n-C14:1) (periplasm) | H2O + 1-Acyl-sn-glycero-3-phosphoglycerol tetradec-7-enoyl => H+ + Glycerophosphoglycerol + tetradecenoate | cytosol | 3.1.1.5 | - | -
rxn08813: Lysophospholipase L1 (2-acylglycerophosphoglycerol, n-C16:0) (periplasm) | H2O + 1-Acyl-sn-glycero-3-phosphoglycerol hexadecanoyl => H+ + Palmitate + Glycerophosphoglycerol | cytosol | 3.1.1.5 | - | -
rxn08814: Lysophospholipase L1 (2-acylglycerophosphoglycerol, n-C16:1) (periplasm) | H2O + 1-Acyl-sn-glycero-3-phosphoglycerol hexadec-9-enoyl => H+ + Glycerophosphoglycerol + hexadecenoate | cytosol | 3.1.1.5 | - | -
rxn08815: Lysophospholipase L1 (2-acylglycerophosphoglycerol, n-C18:0) (periplasm) | H2O + 1-Acyl-sn-glycero-3-phosphoglycerol octadecanoyl => H+ + ocdca + Glycerophosphoglycerol | cytosol | 3.1.1.5 | - | -
rxn08816: Lysophospholipase L1 (2-acylglycerophosphoglycerol, n-C18:1) (periplasm) | H2O + 1-Acyl-sn-glycero-3-phosphoglycerol octadec-11-enoyl => H+ + Glycerophosphoglycerol + octadecenoate | cytosol | 3.1.1.5 | - | -
rxn08817: Lysophospholipase L2 (2-acylglycerophosphotidate, n-C12:0) | H2O + 2-dodecanoyl-sn-glycerol 3-phosphate => H+ + Glycerol-3-phosphate + ddca | cytosol | 3.1.1.5 | - | -
rxn08818: Lysophospholipase L2 (2-acylglycerophosphotidate, n-C14:0) | H2O + 2-tetradecanoyl-sn-glycerol 3-phosphate => H+ + Glycerol-3-phosphate + Myristic acid | cytosol | 3.1.1.5 | - | -
rxn08819: Lysophospholipase L2 (2-acylglycerophosphotidate, n-C14:1) | H2O + 2-tetradec-7-enoyl-sn-glycerol 3-phosphate => H+ + Glycerol-3-phosphate + tetradecenoate | cytosol | 3.1.1.5 | - | -
rxn08820: Lysophospholipase L2 (2-acylglycerophosphotidate, n-C16:0) | H2O + 2-hexadecanoyl-sn-glycerol 3-phosphate => H+ + Glycerol-3-phosphate + Palmitate | cytosol | 3.1.1.5 | - | -
rxn08821: Lysophospholipase L2 (2-acylglycerophosphotidate, n-C16:1) | H2O + 2-hexadec-9-enoyl-sn-glycerol 3-phosphate => H+ + Glycerol-3-phosphate + hexadecenoate | cytosol | 3.1.1.5 | - | -
rxn08822: Lysophospholipase L2 (2-acylglycerophosphotidate, n-C18:0) | H2O + 2-octadecanoyl-sn-glycerol 3-phosphate => H+ + Glycerol-3-phosphate + ocdca | cytosol | 3.1.1.5 | - | -
rxn08823: Lysophospholipase L2 (2-acylglycerophosphotidate, n-C18:1) | H2O + 2-octadec-11-enoyl-sn-glycerol 3-phosphate => H+ + Glycerol-3-phosphate + octadecenoate | cytosol | 3.1.1.5 | - | -
rxn08838: Lysophospholipase L2 (2-acylglycerophosphoethanolamine, n-C12:0) | H2O + 2-Acyl-sn-glycero-3-phosphoethanolamine dodecanoyl => H+ + Glycerophosphoethanolamine + ddca | cytosol | 3.1.1.5 | - | -
rxn08839: Lysophospholipase L2 (2-acylglycerophosphoethanolamine, n-C14:0) | H2O + 2-Acyl-sn-glycero-3-phosphoethanolamine tetradecanoyl => H+ + Glycerophosphoethanolamine + Myristic acid | cytosol | 3.1.1.5 | - | -
rxn08840: Lysophospholipase L2 (2-acylglycerophosphoethanolamine, n-C14:1) | H2O + 2-Acyl-sn-glycero-3-phosphoethanolamine tetradec-7-enoyl => H+ + Glycerophosphoethanolamine + tetradecenoate | cytosol | 3.1.1.5 | - | -
rxn08841: Lysophospholipase L2 (2-acylglycerophosphoethanolamine, n-C16:0) | H2O + 2-Acyl-sn-glycero-3-phosphoethanolamine (n-C16:0) => H+ + Palmitate + Glycerophosphoethanolamine | cytosol | 3.1.1.5 | - | -
rxn08842: Lysophospholipase L2 (2-acylglycerophosphoethanolamine, n-C16:1) | H2O + 2-Acyl-sn-glycero-3-phosphoethanolamine hexadec-9-enoyl => H+ + Glycerophosphoethanolamine + hexadecenoate | cytosol | 3.1.1.5 | - | -
rxn08843: Lysophospholipase L2 (2-acylglycerophosphoethanolamine, n-C18:0) | H2O + 2-Acyl-sn-glycero-3-phosphoethanolamine (n-C18:0) => H+ + Glycerophosphoethanolamine + ocdca | cytosol | 3.1.1.5 | - | -
rxn08844: Lysophospholipase L2 (2-acylglycerophosphoethanolamine, n-C18:1) | H2O + 2-Acyl-sn-glycero-3-phosphoethanolamine octadec-11-enoyl => H+ + Glycerophosphoethanolamine + octadecenoate | cytosol | 3.1.1.5 | - | -
rxn08845: Lysophospholipase L2 (2-acylglycerophosphoglycerol, n-C12:0) | H2O + 2-Acyl-sn-glycero-3-phosphoglycerol dodecanoyl => H+ + ddca + Glycerophosphoglycerol | cytosol | 3.1.1.5 | - | -
rxn08846: Lysophospholipase L2 (2-acylglycerophosphoglycerol, n-C14:0) | H2O + 2-Acyl-sn-glycero-3-phosphoglycerol tetradecanoyl => H+ + Glycerophosphoglycerol + Myristic acid | cytosol | 3.1.1.5 | - | -
rxn08847: Lysophospholipase L2 (2-acylglycerophosphoglycerol, n-C14:1) | H2O + 2-Acyl-sn-glycero-3-phosphoglycerol tetradec-7-enoyl => H+ + Glycerophosphoglycerol + tetradecenoate | cytosol | 3.1.1.5 | - | -
rxn08848: Lysophospholipase L2 (2-acylglycerophosphoglycerol, n-C16:0) | H2O + 2-Acyl-sn-glycero-3-phosphoglycerol hexadecanoyl => H+ + Palmitate + Glycerophosphoglycerol | cytosol | 3.1.1.5 | - | -
rxn08849: Lysophospholipase L2 (2-acylglycerophosphoglycerol, n-C16:1) | H2O + 2-Acyl-sn-glycero-3-phosphoglycerol hexadec-9-enoyl => H+ + Glycerophosphoglycerol + hexadecenoate | cytosol | 3.1.1.5 | - | -
rxn08850: Lysophospholipase L2 (2-acylglycerophosphoglycerol, n-C18:0) | H2O + 2-Acyl-sn-glycero-3-phosphoglycerol octadecanoyl => H+ + ocdca + Glycerophosphoglycerol | cytosol | 3.1.1.5 | - | -
rxn08851: Lysophospholipase L2 (2-acylglycerophosphoglycerol, n-C18:1) | H2O + 2-Acyl-sn-glycero-3-phosphoglycerol octadec-11-enoyl => H+ + Glycerophosphoglycerol + octadecenoate | cytosol | 3.1.1.5 | - | -
rxn08926: murein L,D-carboxypeptidase (murein5px4p) (periplasm) | H2O + two disacharide linked murein units, pentapeptide crosslinked tetrapeptide (A2pm->D-ala) (middle of chain) <=> Ala-Ala + two disacharide linked murein units, tripeptide crosslinked tetrapeptide (A2pm->D-ala) (middle of chain) | cytosol | 3.4.17.13 | - | -
rxn08928: murein L,D-carboxypeptidase (murein5p5p) (periplasm) | H2O + two linked disacharide pentapeptide murein units (uncrosslinked, middle of chain) <=> Ala-Ala + two linked disacharide pentapeptide and tripeptide murein units (uncrosslinked, middle of chain) | cytosol | 3.4.17.13 | - | -
rxn09010: 5'-nucleotidase (dIMP) | H2O + dIMP => Phosphate + H+ + Deoxyinosine | cytosol | 3.1.3.5 | - | -
rxn09412: glutamate-5-semialdehyde dehydrogenase | NADH + L-Glutamyl 5-phosphate <=> NAD + Phosphate + L-Glutamate5-semialdehyde | cytosol | 1.2.1.41 | - | -
rxn09445: fatty-acid--CoA ligase (n-C26:0), peroxisomal | ATP + CoA + H+ + hexacosanoate => PPi + AMP + Hexacosanoyl-CoA | cytosol | 6.2.1.3 | - | -
rxn09446: fatty-acid--CoA ligase (n-C24:0), peroxisomal | ATP + CoA + H+ + tetracosanoate => PPi + AMP + Lignoceroyl-CoA | cytosol | 6.2.1.3 | - | -
rxn09447: fatty-acid--CoA ligase (octadecynoate) | ATP + CoA + H+ + octadecynoate => PPi + AMP + Octadecynoyl-CoA | cytosol | 6.2.1.3 | - | -
rxn10019: fatty-acid--CoA ligase (Iso-C16:1) | ATP + CoA + Fatty acid (Iso-C16:1) => PPi + AMP + Iso-C16:1 CoA | cytosol | 6.2.1.3 | - | -
rxn10020: fatty-acid--CoA ligase (anteiso-C17:1) | ATP + CoA + Fatty acid (Anteiso-C17:1) => PPi + AMP + Anteiso-C17:1 CoA | cytosol | 6.2.1.3 | - | -
rxn10021: fatty-acid--CoA ligase (Iso-C17:1) | ATP + CoA + Fatty acid (Iso-C17:1) => PPi + AMP + Iso-C17:1 CoA | cytosol | 6.2.1.3 | - | -
rxn10060: NAD kinase (dTTP) | NAD + TTP => NADP + dTDP | cytosol | 2.7.1.23 | - | -
rxn10107: Phosphatidylglycerol phosphate phosphatase (Ecoli) | H2O + Phosphatidylglycerophosphate => Phosphate + H+ + Phospatidylglycerol (Ecoli) | cytosol | 3.1.3.27 | - | -
rxn10232: isoheptadecanoyl-phosphatidylserine decarboxylase | CO2 + Diisoheptadecanoylphosphatidylethanolamine => 2 H+ + Diisoheptadecanoylphosphatidylserine | cytosol | 4.1.1.65 | - | -
rxn10233: anteisoheptadecanoyl-phosphatidylserine decarboxylase | CO2 + Dianteisoheptadecanoylphosphatidylethanolamine => 2 H+ + Dianteisoheptadecanoylphosphatidylserine | cytosol | 4.1.1.65 | - | -
rxn10234: isotetradecanoyl-phosphatidylserine decarboxylase | CO2 + Diisotetradecanoylphosphatidylethanolamine => 2 H+ + Diisotetradecanoylphosphatidylserine | cytosol | 4.1.1.65 | - | -
rxn10235: isopentadecanoyl-phosphatidylserine decarboxylase | CO2 + Diisopentadecanoylphosphatidylethanolamine => 2 H+ + Diisopentadecanoylphosphatidylserine | cytosol | 4.1.1.65 | - | -
rxn10236: anteisopentadecanoyl-phosphatidylserine decarboxylase | CO2 + Dianteisopentadecanoylphosphatidylethanolamine => 2 H+ + Dianteisopentadecanoylphosphatidylserine | cytosol | 4.1.1.65 | - | -
rxn10237: isohexadecanoyl-phosphatidylserine decarboxylase | CO2 + Diisohexadecanoylphosphatidylethanolamine => 2 H+ + Diisohexadecanoylphosphatidylserine | cytosol | 4.1.1.65 | - | -
rxn10404: fatty-acid--CoA ligase (Iso-C14:0) | ATP + CoA + H+ + fa1 => PPi + AMP + Iso-C14:0 CoA | cytosol | 6.2.1.3 | - | -
rxn10405: fatty-acid--CoA ligase (anteiso-C15:0) | ATP + CoA + H+ + fa4 => PPi + AMP + Anteiso-C15:0 CoA | cytosol | 6.2.1.3 | - | -
rxn10406: fatty-acid--CoA ligase (Iso-C15:0) | ATP + CoA + H+ + fa3 => PPi + AMP + Iso-C15:0 CoA | cytosol | 6.2.1.3 | - | -
rxn10407: fatty-acid--CoA ligase (Iso-C16:0) | ATP + CoA + H+ + fa6 => PPi + AMP + Iso-C16:0 CoA | cytosol | 6.2.1.3 | - | -
rxn10408: fatty-acid--CoA ligase (anteiso-C17:0) | ATP + CoA + H+ + fa12 => PPi + AMP + Anteiso-C17:0 CoA | cytosol | 6.2.1.3 | - | -
rxn10409: fatty-acid--CoA ligase (Iso-C17:0) | ATP + CoA + H+ + fa11 => PPi + AMP + Iso-C17:0 CoA | cytosol | 6.2.1.3 | - | -
rxn11213: 3-dehydroquinate dehydratase | 5-Dehydroquinate => H2O + 5-Dehydroshikimate | cytosol | - | - | -
rxn01741: Shikimate:NADP+ 5-oxidoreductase | NADPH + H+ + 5-Dehydroshikimate => NADP + Shikimate | cytosol | 1.1.1.25 | - | -
rxn11547: S-Adenosyl-L-methionine:tRNA (uracil-5-)-methyltransferase | S-Adenosyl-L-methionine + tRNA uridine => S-Adenosyl-homocysteine + H+ + tRNA containing thymine | cytosol | 2.1.1.35 | - | -
rxn11550: S-Adenosyl-L-methionine:tRNA (guanine-N7-)-methyltransferase | S-Adenosyl-L-methionine + tRNA guanine => S-Adenosyl-homocysteine + tRNA containing N7-methylguanine | cytosol | 2.1.1.33 | - | -
rxn11732 | NADH + 2-Oxoglutarate + H+ => NAD + 2-Hydroxyglutarate | cytosol | 1.1.1.95 | - | -
rxn11951: S-Adenosyl-L-methionine:tRNA (uracil-5-)-methyltransferase | S-Adenosyl-L-methionine + tRNA UpsiC => S-Adenosyl-homocysteine + H+ + tRNA TpsiC | cytosol | 2.1.1.35 | - | -
rxn12218: ferrochelatase | Fe2+ + Protoporphyrin <=> Heme + 2 H+ | cytosol | - | - | -
rxn12778: adenine phosphoribosyltransferase | PPi + AICAR <=> PRPP + C04051 | cytosol | 2.4.2.7 | - | -
rxn12844: Gly-Cys aminopeptidase | H2O + Gly-Cys => Glycine + L-Cysteine | cytosol | 3.4.11.2 | - | -
rxn12845: Gly-Leu aminopeptidase | H2O + Gly-Leu => Glycine + L-Leucine | cytosol | 3.4.11.2 | - | -
rxn12846: Gly-Phe aminopeptidase | H2O + Gly-Phe => Glycine + L-Phenylalanine | cytosol | 3.4.11.2 | - | -
rxn12847: Gly-Try aminopeptidase | H2O + Gly-Tyr => Glycine + L-Tyrosine | cytosol | 3.4.11.2 | - | -
rxn13420: 3-Hydroxybutyryl-CoA-hydratase | H2O + Crotonyl-CoA <=> 3-Hydroxybutyryl-CoA | cytosol | - | - | -
rxn13421: 3-Hydroxybutyryl-CoA-reductase | NAD + 3-Hydroxybutyryl-CoA <=> NADH + H+ + Acetoacetyl-CoA | cytosol | - | - | -
rxn13906: Spermidine dehydrogenase | 4-Aminobutanal + 1,3-Propanediamine + FADH2 => H2O + FAD + Spermidine | cytosol | - | - | -
rxn13936: Peptidoglycan subunit synthesis | 2 Undecaprenyl-diphospho-N-acetylmuramoyl--N-acetylglucosamine-L-ala-D-glu-meso-2-6-diaminopimeloyl-D-ala-D-ala => 2 H+ + 2 Bactoprenyl diphosphate + two linked disacharide pentapeptide murein units (uncrosslinked, middle of chain) | cytosol | - | - | -
rxn14173: Nitrite:(acceptor) oxidoreductase | 2 H+ + 2 Cytochrome c2+ + Nitrate => H2O + Nitrite + 2 Cytochrome c3+ | cytosol | 1.7.99.4 | - | -
rxn00427: Hydorogen-peroxide:hydrogen-peroxide oxidoreductase | H2O2 + Methanol => 2 H2O + Formaldehyde | cytosol | 1.11.1.6, 1.11.1.7 | - | -
rxn06195: S-Adenosyl-L-methionine:protein-L-glutamate O-methyltransferase | S-Adenosyl-L-methionine + Protein glutamate => S-Adenosyl-homocysteine + Protein glutamate methyl ester | cytosol | 2.1.1.80 | - | -
rxn06196: Protein-L-glutamate-O4-methyl-ester acylhydrolase | H2O + Protein glutamate methyl ester <=> H+ + Methanol + Protein glutamate | cytosol | 3.1.1.61 | - | -
rxn10563: indolepyruvate ferredoxin oxidoreductase (hydroxyphenylpyvurate) | CoA + p-hydroxyphenylpyruvate + 2 ferredoxin (oxidized) 2[4Fe-4S] <=> CO2 + H+ + 4-Hydroxyphenylacetyl-CoA + 2 ferredoxin (reduced) 2[4Fe-4S] | cytosol | - | - | -
rxn13768: Ech Hydrogenase | ferredoxin (reduced) 2[4Fe-4S] <=> ferredoxin (oxidized) 2[4Fe-4S] | cytosol | - | - | -